Organism: Carboxydocella thermautotrophica DSM 16521. Proteins placed by automatic annotation (unreviewed entries).

Sub-pathway: malonyl-CoA from acetyl-CoA
Step 1 of 1: biotin carboxylase (EC 6.3.4.14). Genes: SAMN02745885_00130 (A0A1T4LB91), SAMN02745885_01072 (A0A1T4NXX6)
  N(6)-biotinyl-L-lysyl-[protein] + hydrogencarbonate + ATP = N(6)-carboxybiotinyl-L-lysyl-[protein] + ADP + phosphate + H(+) [RHEA:13501]
Step 1 of 1: acetyl-CoA carboxytransferase (EC 2.1.3.15). Genes: accA (SAMN02745885_00115, A0A1T4LB28), accD (SAMN02745885_00116, A0A1T4LB39)
  N(6)-carboxybiotinyl-L-lysyl-[protein] + acetyl-CoA = N(6)-biotinyl-L-lysyl-[protein] + malonyl-CoA [RHEA:54728]

Pathway: malonyl-CoA biosynthesis (lipid metabolism) in Carboxydocella thermautotrophica DSM 16521.
